IMP biosynthesis via de novo pathway in Streptomyces griseomycini

Class: Purine metabolism. Proteins placed by automatic annotation (unreviewed entries).

Sub-pathway: IMP from 5-formamido-1-(5-phospho-D-ribosyl)imidazole-4-carboxamide
Step 1 of 1: IMP cyclohydrolase (EC 3.5.4.10); phosphoribosylaminoimidazolecarboxamide formyltransferase (EC 2.1.2.3). Genes: purH (FHS37_001472, A0A7W7LVX5)
  IMP + H2O = 5-formamido-1-(5-phospho-D-ribosyl)imidazole-4-carboxamide [RHEA:18445]
  (6R)-10-formyltetrahydrofolate + 5-amino-1-(5-phospho-beta-D-ribosyl)imidazole-4-carboxamide = 5-formamido-1-(5-phospho-D-ribosyl)imidazole-4-carboxamide + (6S)-5,6,7,8-tetrahydrofolate [RHEA:22192]

Sub-pathway: N(1)-(5-phospho-D-ribosyl)glycinamide from 5-phospho-alpha-D-ribose 1-diphosphate
Step 1 of 2: amidophosphoribosyltransferase (EC 2.4.2.14). Genes: purF (FHS37_001815, A0A7W7LWI7)
  5-phospho-beta-D-ribosylamine + L-glutamate + diphosphate = 5-phospho-alpha-D-ribose 1-diphosphate + L-glutamine + H2O [RHEA:14905]
Step 2 of 2: phosphoribosylamine--glycine ligase (EC 6.3.4.13). Genes: purD (FHS37_001830, A0A7W7LWJ5)
  5-phospho-beta-D-ribosylamine + glycine + ATP = N(1)-(5-phospho-beta-D-ribosyl)glycinamide + ADP + phosphate + H(+) [RHEA:17453]

Sub-pathway: N(2)-formyl-N(1)-(5-phospho-D-ribosyl)glycinamide from N(1)-(5-phospho-D-ribosyl)glycinamide (10-formyl THF route)
Step 1 of 1: phosphoribosylglycinamide formyltransferase 1 (EC 2.1.2.2). Genes: purN (FHS37_001473, A0A7W7LXI0)
  N(1)-(5-phospho-beta-D-ribosyl)glycinamide + (6R)-10-formyltetrahydrofolate = N(2)-formyl-N(1)-(5-phospho-beta-D-ribosyl)glycinamide + (6S)-5,6,7,8-tetrahydrofolate + H(+) [RHEA:15053]

Sub-pathway: 5-amino-1-(5-phospho-D-ribosyl)imidazole from N(2)-formyl-N(1)-(5-phospho-D-ribosyl)glycinamide
Step 1 of 2: phosphoribosylformylglycinamidine synthase (EC 6.3.5.3). Genes: purS (FHS37_001821, A0A7W7PNT7), purL (FHS37_001819, A0A7W7PPR8)
  N(2)-formyl-N(1)-(5-phospho-beta-D-ribosyl)glycinamide + L-glutamine + ATP + H2O = 2-formamido-N(1)-(5-O-phospho-beta-D-ribosyl)acetamidine + L-glutamate + ADP + phosphate + H(+) [RHEA:17129]
Step 1 of 2: phosphoribosylformylglycinamidine synthase (EC 6.3.5.3); glutaminase (EC 3.5.1.2). Genes: purQ (FHS37_001820, A0A7W7PRD8)
  N(2)-formyl-N(1)-(5-phospho-beta-D-ribosyl)glycinamide + L-glutamine + ATP + H2O = 2-formamido-N(1)-(5-O-phospho-beta-D-ribosyl)acetamidine + L-glutamate + ADP + phosphate + H(+) [RHEA:17129]
  L-glutamine + H2O = L-glutamate + NH4(+) [RHEA:15889]
Step 2 of 2: phosphoribosylformylglycinamidine cyclo-ligase (EC 6.3.3.1). Genes: purM (FHS37_001814, A0A7W7LX14)
  2-formamido-N(1)-(5-O-phospho-beta-D-ribosyl)acetamidine + ATP = 5-amino-1-(5-phospho-beta-D-ribosyl)imidazole + ADP + phosphate + H(+) [RHEA:23032]

Sub-pathway: 5-amino-1-(5-phospho-D-ribosyl)imidazole-4-carboxylate from 5-amino-1-(5-phospho-D-ribosyl)imidazole (N5-CAIR route)
Step 1 of 2: 5-(carboxyamino)imidazole ribonucleotide synthase (EC 6.3.4.18). Genes: purK (FHS37_007350, A0A7W7VAL2)
  5-amino-1-(5-phospho-beta-D-ribosyl)imidazole + hydrogencarbonate + ATP = 5-carboxyamino-1-(5-phospho-D-ribosyl)imidazole + ADP + phosphate + 2 H(+) [RHEA:19317]
Step 2 of 2: 5-(carboxyamino)imidazole ribonucleotide mutase (EC 5.4.99.18). Genes: purE (FHS37_007349, A0A7W7VAT1)
  5-carboxyamino-1-(5-phospho-D-ribosyl)imidazole + H(+) = 5-amino-1-(5-phospho-D-ribosyl)imidazole-4-carboxylate [RHEA:13193]

Sub-pathway: 5-amino-1-(5-phospho-D-ribosyl)imidazole-4-carboxamide from 5-amino-1-(5-phospho-D-ribosyl)imidazole-4-carboxylate
Step 1 of 2: phosphoribosylaminoimidazolesuccinocarboxamide synthase (EC 6.3.2.6). Genes: purC (FHS37_001827, A0A7W7LWS6)
  5-amino-1-(5-phospho-D-ribosyl)imidazole-4-carboxylate + L-aspartate + ATP = (2S)-2-[5-amino-1-(5-phospho-beta-D-ribosyl)imidazole-4-carboxamido]succinate + ADP + phosphate + 2 H(+) [RHEA:22628]
Step 2 of 2: adenylosuccinate lyase (EC 4.3.2.2). Genes: FHS37_003978 (A0A7W7M1G8)
  (2S)-2-[5-amino-1-(5-phospho-beta-D-ribosyl)imidazole-4-carboxamido]succinate = 5-amino-1-(5-phospho-beta-D-ribosyl)imidazole-4-carboxamide + fumarate [RHEA:23920]
  N(6)-(1,2-dicarboxyethyl)-AMP = fumarate + AMP [RHEA:16853]

Sub-pathway: formate from 10-formyl-5,6,7,8-tetrahydrofolate
Step 1 of 1: formyltetrahydrofolate deformylase (EC 3.5.1.10). Genes: purU (FHS37_004310, A0A7W7M163)
  (6R)-10-formyltetrahydrofolate + H2O = (6S)-5,6,7,8-tetrahydrofolate + formate + H(+) [RHEA:19833]
